A KEGG organism pathway
Organism: Pseudomonas kielensis (Prokaryotes > Bacteria > other Gammaproteobacteria > Pseudomonas)
Derived from the reference map by orthology, which does not show that the pathway is active here.

Reaction sequence 1 (genes listed for only part of it)
1) Triacylglycerol => 1,2-Diacyl-sn-glycerol. Triacylglycerol + H2O <=> 1,2-Diacyl-sn-glycerol + Fatty acid (R02250, EC 3.1.1.3). Catalysed by triacylglycerol lipase: Q1W70_07415, Q1W70_26575.
2) 1,2-Diacyl-sn-glycerol => 1-Acylglycerol. 1,2-Diacyl-sn-glycerol + H2O <=> 1-Acylglycerol + Fatty acid (R02687, EC 3.1.1.3). Catalysed by triacylglycerol lipase: Q1W70_07415, Q1W70_26575.
3) 1-Acylglycerol => Glycerol. Reaction R01351. No gene is listed for this step.

Further reactions
- sn-Glycerol 3-phosphate => 1-Acyl-sn-glycerol 3-phosphate. sn-Glycerol 3-phosphate + Acyl-CoA <=> 1-Acyl-sn-glycerol 3-phosphate + CoA (R00851, EC 2.3.1.15). Catalysed by glycerol-3-phosphate O-acyltransferase: plsB (Q1W70_04880).
- 1-Acyl-sn-glycerol 3-phosphate => Phosphatidate. Phosphatidate + CoA <=> 1-Acyl-sn-glycerol 3-phosphate + Acyl-CoA (R02241, EC 2.3.1.51). Catalysed by 1-acyl-sn-glycerol-3-phosphate acyltransferase: Q1W70_10015, Q1W70_18845.
- Glycerol => sn-Glycerol 3-phosphate. ATP + Glycerol <=> ADP + sn-Glycerol 3-phosphate (R00847, EC 2.7.1.30). Catalysed by glycerol kinase: glpK (Q1W70_15875).
- Acyl phosphate + sn-Glycerol 3-phosphate => 1-Acyl-sn-glycerol 3-phosphate. Acyl phosphate + sn-Glycerol 3-phosphate <=> 1-Acyl-sn-glycerol 3-phosphate + Orthophosphate (R12241, EC 2.3.1.275). Catalysed by acyl phosphate:glycerol-3-phosphate acyltransferase: plsY (Q1W70_12790).
- 1,2-Diacyl-sn-glycerol => Phosphatidate. ATP + 1,2-Diacyl-sn-glycerol <=> ADP + Phosphatidate (R02240, EC 2.7.1.107). Catalysed by diacylglycerol kinase (ATP): Q1W70_04580.
- D-Glyceraldehyde <=> D-Glycerate. D-Glyceraldehyde + NAD+ + H2O <=> D-Glycerate + NADH + H+ (R01752, EC 1.2.1.3). Catalysed by aldehyde dehydrogenase (NAD+): Q1W70_23960.
- D-Glycerate => 2-Phospho-D-glycerate. D-Glycerate + ATP <=> 2-Phospho-D-glycerate + ADP (R08572, EC 2.7.1.165). Catalysed by glycerate 2-kinase: Q1W70_25200; glycerate 2-kinase: Q1W70_02685.
- Glycerol <=> D-Glyceraldehyde. Glycerol + NADP+ <=> D-Glyceraldehyde + NADPH + H+ (R01041, EC 1.1.1.2). Catalysed by alcohol dehydrogenase (NADP+): Q1W70_02120.
- Acyl-[acyl-carrier protein] => Acyl phosphate. Acyl-[acyl-carrier protein] + Orthophosphate <=> Acyl phosphate + Acyl-carrier protein (R12240, EC 2.3.1.274). Catalysed by phosphate acyltransferase: plsX (Q1W70_02205).

Name of this pathway: Glycerolipid metabolism - Pseudomonas kielensis
KEGG pathway pkj00561
Class: Metabolism > Lipid metabolism
